L-proline biosynthesis in Denitromonas halophila

Class: Amino-acid biosynthesis. Proteins placed by automatic annotation (unreviewed entries).

Sub-pathway: L-glutamate 5-semialdehyde from L-glutamate
Step 1 of 2: glutamate 5-kinase (EC 2.7.2.11). Genes: proB (FHP91_11540, A0A557QT37)
  L-glutamate + ATP = L-glutamyl 5-phosphate + ADP [RHEA:14877]
Step 2 of 2: glutamate-5-semialdehyde dehydrogenase (EC 1.2.1.41). Genes: proA (FHP91_18410, A0A557QGH8)
  L-glutamate 5-semialdehyde + phosphate + NADP(+) = L-glutamyl 5-phosphate + NADPH + H(+) [RHEA:19541]

Sub-pathway: L-proline from L-glutamate 5-semialdehyde
Step 1 of 1: pyrroline-5-carboxylate reductase (EC 1.5.1.2). Genes: proC (FHP91_01350, A0A557R2K3)
  L-proline + NADP(+) = (S)-1-pyrroline-5-carboxylate + NADPH + 2 H(+) [RHEA:14109]
  L-proline + NAD(+) = (S)-1-pyrroline-5-carboxylate + NADH + 2 H(+) [RHEA:14105]
